Organism: Amycolatopsis australiensis. Proteins placed by automatic annotation (unreviewed entries).

Member: apolipoprotein N-acyltransferase (EC 2.3.1.269). Genes: lnt (SAMN04489730_5396, A0A1K1SD95)
  N-terminal S-1,2-diacyl-sn-glyceryl-L-cysteinyl-[lipoprotein] + a glycerophospholipid = N-acyl-S-1,2-diacyl-sn-glyceryl-L-cysteinyl-[lipoprotein] + a 2-acyl-sn-glycero-3-phospholipid + H(+) [RHEA:48228]

Pathway: lipoprotein biosynthesis (N-acyl transfer) (protein modification) in Amycolatopsis australiensis.
